Coenzyme A biosynthesis in Agarivorans albus MKT 106

Class: Cofactor biosynthesis. Proteins placed by automatic annotation (unreviewed entries).

Sub-pathway: CoA from (R)-pantothenate
Step 1 of 5: pantothenate kinase (EC 2.7.1.33). Genes: coaA (AALB_3818, R9PR25)
  (R)-pantothenate + ATP = (R)-4'-phosphopantothenate + ADP + H(+) [RHEA:16373]
Step 3 of 5: phosphopantothenoylcysteine decarboxylase (EC 4.1.1.36); phosphopantothenate--cysteine ligase (CTP) (EC 6.3.2.5). Genes: coaBC (AALB_0465, R9PG85)
  N-[(R)-4-phosphopantothenoyl]-L-cysteine + H(+) = (R)-4'-phosphopantetheine + CO2 [RHEA:16793]
  (R)-4'-phosphopantothenate + L-cysteine + CTP = N-[(R)-4-phosphopantothenoyl]-L-cysteine + CMP + diphosphate + H(+) [RHEA:19397]
Step 4 of 5: pantetheine-phosphate adenylyltransferase (EC 2.7.7.3). Genes: coaD (AALB_0458, R9PGM8)
  (R)-4'-phosphopantetheine + ATP + H(+) = 3'-dephospho-CoA + diphosphate [RHEA:19801]
Step 5 of 5: dephospho-CoA kinase (EC 2.7.1.24). Genes: coaE (AALB_1108, R9PIE5)
  3'-dephospho-CoA + ATP = ADP + CoA + H(+) [RHEA:18245]
